Sulfur relay system - Phytophthora sojae
KEGG pathway psoj04122
Organism: Phytophthora sojae (Eukaryotes > Protists > Stramenopiles > Oomycetes)
Derived from the reference map by orthology, which does not show that the pathway is active here.
Class: Genetic Information Processing > Folding, sorting and degradation

Ubiquitin and ubiquitin-like proteins (Ubls) are signalling messengers that control many cellular functions, such as cell proliferation, apoptosis, and DNA repair. It is suggested that Ub-protein modification evolved from prokaryotic sulfurtransfer systems. Molybdenum cofactor (Moco) and thiamin are sulfur-containing cofactors whose biosynthesis includes a key sulfur transfer step that uses unique sulfur carrier proteins, MoaD and ThiS. Ubiquitin, MoaD, and ThiS are all structurally related proteins whose C-termini are activated through adenylation by homologous E1-like enzymes. s2T biosynthesis may share similar chemistry with Moco and thiamin synthesis. In Saccharomyces cerevisiae, Urm1 and Uba4 function as part of a ubl protein conjugation system, though they have sequence homology to bacterial sulfur-transfer enzymes and the ability to function in sulfur transfer.

Interactions and regulation (reference wiring, genes placed by orthology)
PHYSODRAFT_546004 [iscS] activates PHYSODRAFT_286400 [MOCS3].
PHYSODRAFT_556917 [MOCS2B] binds PHYSODRAFT_286400 [MOCS3].

Genes
PHYSODRAFT_556917: hypothetical protein [K03635; EC 2.8.1.12]
PHYSODRAFT_546004: hypothetical protein [K04487; EC 2.8.1.7]
PHYSODRAFT_286400: hypothetical protein [K11996; EC 2.7.7.80, 2.8.1.11]
